Organism: Thermobifida cellulosilytica TB100. Proteins placed by automatic annotation (unreviewed entries).

Sub-pathway: L-ectoine from L-aspartate 4-semialdehyde
Step 1 of 3: diaminobutyrate--2-oxoglutarate transaminase (EC 2.6.1.76). Genes: AC529_12690 (A0A147KGF5)
  L-2,4-diaminobutanoate + 2-oxoglutarate = L-aspartate 4-semialdehyde + L-glutamate [RHEA:11160]
Step 2 of 3: diaminobutyrate acetyltransferase (EC 2.3.1.178). Genes: ectA (AC529_12695, A0A147KGH2)
  L-2,4-diaminobutanoate + acetyl-CoA = (2S)-4-acetamido-2-aminobutanoate + CoA + H(+) [RHEA:16901]
Step 3 of 3: ectoine synthase (EC 4.2.1.108). Genes: ectC (AC529_12685, A0A147KGE8)
  (2S)-4-acetamido-2-aminobutanoate = L-ectoine + H2O [RHEA:17281]

Pathway: ectoine biosynthesis (amine and polyamine biosynthesis) in Thermobifida cellulosilytica TB100.
